Starch and sucrose metabolism - Stenotrophomonas maltophilia K279a
KEGG pathway sml00500
Organism: Stenotrophomonas maltophilia K279a (Prokaryotes > Bacteria > other Gammaproteobacteria > Stenotrophomonas)
Derived from the reference map by orthology, which does not show that the pathway is active here.
Class: Metabolism > Carbohydrate metabolism

Trehalose biosynthesis, D-glucose-1P => trehalose (module M00565, partly present)
1. D-Glucose 1-phosphate => ADP-glucose. Reaction R00948. No gene is listed for this step.
2. ADP-glucose => Amylose. ADP-glucose + Amylose <=> ADP + Amylose (R02421, EC 2.4.1.21). Catalysed by starch synthase: glgA (Smlt2761).
3. Amylose <=> Starch (R02110, EC 2.4.1.18). Catalysed by 1,4-alpha-glucan branching enzyme: glgB (Smlt2760).
4. Starch => Maltodextrin. Starch + n H2O <=> (n+1) Maltodextrin (R11261, EC 3.2.1.68). Catalysed by isoamylase: glgX (Smlt2756).
5. Maltodextrin <=> 1-alpha-D-[(1->4)-alpha-D-Glucosyl](n-1)-alpha-D-glucopyranoside (R01824, EC 5.4.99.15). Catalysed by (1->4)-alpha-D-glucan 1-alpha-D-glucosylmutase: Smlt2757.
6. 1-alpha-D-[(1->4)-alpha-D-Glucosyl](n-1)-alpha-D-glucopyranoside => alpha,alpha-Trehalose. 1-alpha-D-[(1->4)-alpha-D-Glucosyl](n-1)-alpha-D-glucopyranoside + H2O <=> alpha,alpha-Trehalose + Maltodextrin (R11256, EC 3.2.1.141). Catalysed by maltooligosyltrehalose trehalohydrolase: Smlt2759.

Further reactions
* D-Glucose 1-phosphate => UDP-glucose. UTP + D-Glucose 1-phosphate <=> Diphosphate + UDP-glucose (R00289, EC 2.7.7.9). Catalysed by UTP--glucose-1-phosphate uridylyltransferase: galU (Smlt2049).
* Starch => D-Glucose 1-phosphate. Starch + Orthophosphate <=> Amylose + D-Glucose 1-phosphate (R02111, EC 2.4.1.1). Catalysed by 4-alpha-glucanotransferase: Smlt2758.
* D-Glucose 1-phosphate <=> D-Glucose 6-phosphate (R08639, EC 5.4.2.2). Catalysed by phosphomannomutase / phosphoglucomutase: xanA (Smlt0653), spgM (Smlt0403).
* D-Glucose => D-Glucose 6-phosphate. ATP + D-Glucose <=> ADP + D-Glucose 6-phosphate (R00299, EC 2.7.1.2). Catalysed by glucokinase: Smlt4025, glk (Smlt1792), Smlt2172.
* D-Glucose 6-phosphate <=> D-Fructose 6-phosphate (R00771, EC 5.3.1.9). Catalysed by glucose-6-phosphate isomerase: pgi (Smlt1783).
* UDP-glucose + D-Glucose 6-phosphate => alpha,alpha'-Trehalose 6-phosphate. UDP-glucose + alpha-D-Glucose 6-phosphate <=> UDP + alpha,alpha'-Trehalose 6-phosphate (R02737, EC 2.4.1.15). Catalysed by trehalose 6-phosphate synthase: otsA (Smlt3743).
* alpha,alpha'-Trehalose 6-phosphate => alpha,alpha-Trehalose. alpha,alpha'-Trehalose 6-phosphate + H2O <=> alpha,alpha-Trehalose + Orthophosphate (R02778, EC 3.1.3.12). Catalysed by trehalose 6-phosphate phosphatase: otsB (Smlt3741).
* Cellobiose => D-Glucose. Cellobiose + H2O <=> 2 D-Glucose (R00306, EC 3.2.1.21). Catalysed by beta-glucosidase: bglX (Smlt0449), cgb (Smlt2919), Smlt2569.
* Cellodextrin => Cellobiose + D-Glucose. Cellodextrin + (n-2) H2O <=> (n-2) D-Glucose + Cellobiose (R02887, EC 3.2.1.21). Catalysed by beta-glucosidase: bglX, cgb, Smlt2569.
* Starch <=> Dextrin + Maltose (R02112, EC 3.2.1.1). Catalysed by maltose alpha-D-glucosyltransferase / alpha-amylase: Smlt2637.
* Maltose => D-Glucose. Maltose + H2O <=> 2 D-Glucose (R00028, EC 3.2.1.20). Catalysed by alpha-glucosidase: Smlt1176, aglA (Smlt1174), Smlt4433.
* Maltose <=> alpha,alpha-Trehalose (R01557, EC 5.4.99.16). Catalysed by maltose alpha-D-glucosyltransferase / alpha-amylase: Smlt2637.
* Maltose => D-Glucose + Amylose. Amylose + n D-Glucose <=> n Maltose (R05196, EC 2.4.1.25). Catalysed by 4-alpha-glucanotransferase: Smlt2758.
* Maltodextrin => Maltose. Maltodextrin + H2O <=> Maltose (R11262, EC 3.2.1.1). Catalysed by maltose alpha-D-glucosyltransferase / alpha-amylase: Smlt2637.
* Sucrose => D-Glucose + D-Fructose. Sucrose + H2O <=> D-Fructose + D-Glucose (R00801, EC 3.2.1.20). Catalysed by alpha-glucosidase: Smlt1176, aglA, Smlt4433.
* D-Fructose => D-Fructose 6-phosphate. ATP + D-Fructose <=> ADP + D-Fructose 6-phosphate (R00760, EC 2.7.1.4). Catalysed by fructokinase: scrK (Smlt2183).
* beta-D-Glucoside => D-Glucose. beta-D-Glucoside + H2O <=> D-Glucose + ROH (R03527, EC 3.2.1.21). Catalysed by beta-glucosidase: bglX, cgb, Smlt2569.

Compounds on the reference map, across all species
UDP-glucose; D-Glucose; D-Fructose 6-phosphate; Sucrose; D-Glucose 6-phosphate; D-Fructose; D-Glucose 1-phosphate; Cellobiose; Maltose; Isomaltose; Starch; Dextran; GDP-glucose; ADP-glucose; CDP-glucose; beta-D-Glucose 1-phosphate; alpha,alpha'-Trehalose 6-phosphate; Amylose; Dextrin; Cellulose; beta-D-Glucoside; 1,3-beta-D-Glucan; Cyclomaltodextrin; alpha,alpha-Trehalose; alpha-D-Glucose 1,6-bisphosphate; Levanbiose; Cellodextrin; Maltodextrin; Sucrose 6'-phosphate; Maltose 6'-phosphate; (2,1-beta-D-Fructosyl)n; 6-Phospho-beta-D-glucosyl-(1,4)-D-glucose; 3-Ketosucrose; Levan; 1-alpha-D-[(1->4)-alpha-D-Glucosyl](n-1)-alpha-D-glucopyranoside; Sucrose 6-phosphate; alpha-Maltose 1-phosphate

Related pathways
* Glycolysis / Gluconeogenesis; Amino sugar and nucleotide sugar metabolism
